Target: Maob
Organism: Mus musculus (translated from human by orthology)
Identifier: Q8BW75
Protein name: Amine oxidase [flavin-containing] B

Regulation collected from pathway and interaction resources:
1. Signalling regulators without a cited paper, each activates Maob: Gapdh, Gapdhrt2 [Wang]
2. Signalling regulators without a cited paper, each inhibits Maob: Prdx3 [Wang]
3. Sp1 induces transcription of Maob [DoRothEA-A, ExTRI, HTRI, HTRIdb, NTNU.Curated, SIGNOR, TRRUST, DoRothEA confidence A; PMID 11259630, 11956220, 12855685, 14697878, 15024015, 15279563, 19401466, 20980443]
4. Sp3 (Transcription factor Sp3) represses transcription of Maob [DoRothEA-A, ExTRI, GEREDB, HTRI, HTRIdb, NTNU.Curated, SIGNOR, TRRUST, DoRothEA confidence A; PMID 11259630, 11956220, 12855685, 15024015, 15279563]
5. Klf11 (Krueppel-like factor 11) induces transcription of Maob [ExTRI, HTRI, HTRIdb, DoRothEA confidence D; PMID 15024015, 22890201]
6. Sp4 induces transcription of Maob [ExTRI, NTNU.Curated, SIGNOR, TRRUST, DoRothEA confidence D; PMID 11259630, 15279563]
7. Cdca7l (Cell division cycle-associated 7-like protein) represses transcription of Maob [TRRUST; PMID 20980443]
8. Eapp (E2F-associated phosphoprotein) represses transcription of Maob [TRRUST; PMID 20980443]
9. Esrra (Steroid hormone receptor ERR1) induces transcription of Maob [ExTRI, NTNU.Curated; PMID 16484337]
10. Klf10 (Krueppel-like factor 10) induces transcription of Maob [ExTRI, NTNU.Curated; PMID 15024015]
11. Rara (Retinoic acid receptor alpha) induces transcription of Maob [DoRothEA-A, ExTRI, HTRI, HTRIdb, NTNU.Curated, TRRUST, DoRothEA confidence A; PMID 19401466]
12. Rxra (Retinoic acid receptor RXR-alpha) induces transcription of Maob [ExTRI, NTNU.Curated; PMID 19401466]
13. Binding partners, no direction known: Maob [HINT, HPRD; PMID 11753429, 12913124, 15027868, 15710600, 16129825, 16366596, 16605246, 17915852, 18426226, 19053775, 20855894, 21175212, 21978362, 22282722, 24642166, 27977122, 29648817, 31917923, 32459875, 34262643, 35300078, 37250172]